Pathway: Arachidonic acid metabolism - Anthonomus grandis grandis (boll weevil)
KEGG pathway agrg00590
Organism: Anthonomus grandis grandis (boll weevil) (Eukaryotes > Animals > Insects > Coleoptera)
Genes are placed on KEGG's reference pathway by orthology. The organism may not use every step.
Only part of this genome's gene assignments is listed here.
Class: Metabolism > Lipid metabolism

Reactions:
- Phosphatidylcholine <=> Arachidonate. Phosphatidylcholine + H2O <=> 1-Acyl-sn-glycero-3-phosphocholine + Arachidonate (R01317, EC 3.1.1.4). Catalysed by secretory phospholipase A2: 126733530, 126733790, 126736632; calcium-independent phospholipase A2: iPLA2-VIA (126739665).
- Prostaglandin F2alpha => 15-Keto-prostaglandin F2alpha. Prostaglandin F2alpha + NAD+ <=> 15-Keto-prostaglandin F2alpha + NADH + H+ (R02683, EC 1.1.1.141). Catalysed by 15-hydroxyprostaglandin dehydrogenase (NAD): 126736217, 126736219, 126738247, 126738860, 126744992, 126745166, 126746463, 126746464, 126746465, 126747305.
- Prostaglandin H2 <=> Prostaglandin E2 (R02265, EC 5.3.99.3). Catalysed by microsomal prostaglandin-E synthase 2: Su(P) (126739807); cytosolic prostaglandin-E synthase: p23 (126743689).
- Prostaglandin E2 => (5Z,13E)-11alpha-Hydroxy-9,15-dioxoprost-5,13-dienoate. Prostaglandin E2 + NAD+ <=> (5Z,13E)-11alpha-Hydroxy-9,15-dioxoprost-5,13-dienoate + NADH + H+ (R02580, EC 1.1.1.141). Catalysed by 15-hydroxyprostaglandin dehydrogenase (NAD): 126736217, 126736219, 126738247, 126738860, 126744992, 126745166, 126746463, 126746464, 126746465, 126747305.
- (5Z,13E)-11alpha-Hydroxy-9,15-dioxoprost-5,13-dienoate => (5Z)-11alpha-Hydroxy-9,15-dioxoprostanoate. (5Z)-11alpha-Hydroxy-9,15-dioxoprostanoate + NAD+ <=> (5Z,13E)-11alpha-Hydroxy-9,15-dioxoprost-5,13-dienoate + NADH + H+ (R04556, EC 1.3.1.48). Catalysed by prostaglandin reductase 1: 126740888, 126740889, 126740890, 126741624, 126742649, 126749485, 126749486, 126749488, 126749491.
- (5Z,13E)-11alpha-Hydroxy-9,15-dioxoprost-5,13-dienoate => (5Z)-11alpha-Hydroxy-9,15-dioxoprostanoate. (5Z)-11alpha-Hydroxy-9,15-dioxoprostanoate + NADP+ <=> (5Z,13E)-11alpha-Hydroxy-9,15-dioxoprost-5,13-dienoate + NADPH + H+ (R04557, EC 1.3.1.48). Catalysed by prostaglandin reductase 1: 126740888, 126740889, 126740890, 126741624, 126742649, 126749485, 126749486, 126749488, 126749491.
- Prostaglandin E2 => Prostaglandin F2alpha. Prostaglandin F2alpha + NADP+ <=> Prostaglandin E2 + NADPH + H+ (R02581, EC 1.1.1.184, 1.1.1.189). Catalysed by carbonyl reductase 1: 126734927.
- Prostaglandin H2 <=> Prostaglandin D2 (R02266, EC 5.3.99.2). Catalysed by prostaglandin-H2 D-isomerase / glutathione transferase: 126734160, 126734855, 126737117, 126740277, 126747303, 126749589, 126749590.
- 15(S)-HPETE => (15S)-15-Hydroxy-5,8,11-cis-13-trans-eicosatetraenoate. 2 Glutathione + 15(S)-HPETE <=> Glutathione disulfide + (15S)-15-Hydroxy-5,8,11-cis-13-trans-eicosatetraenoate + H2O (R07035, EC 1.11.1.12). Catalysed by phospholipid-hydroperoxide glutathione peroxidase: 126741086, 126742075, 126742196, 126750027.
- Leukotriene A4 => Leukotriene B4. Leukotriene A4 + H2O <=> Leukotriene B4 (R03057, EC 3.3.2.6). Catalysed by leukotriene-A4 hydrolase: 126743038.
- Leukotriene B4 => 12-Keto-leukotriene B4. Leukotriene B4 + NAD+ <=> 12-Keto-leukotriene B4 + H+ + NADH (R03863, EC 1.3.1.48). Catalysed by prostaglandin reductase 1: 126740888, 126740889, 126740890, 126741624, 126742649, 126749485, 126749486, 126749488, 126749491.
- Leukotriene B4 => 12-Keto-leukotriene B4. Leukotriene B4 + NADP+ <=> 12-Keto-leukotriene B4 + H+ + NADPH (R03864, EC 1.3.1.48). Catalysed by prostaglandin reductase 1: 126740888, 126740889, 126740890, 126741624, 126742649, 126749485, 126749486, 126749488, 126749491.
- Leukotriene C4 => Leukotriene D4. Leukotriene C4 + H2O <=> Leukotriene D4 + L-Glutamate (R09875, EC 3.4.19.14). Catalysed by gamma-glutamyltranspeptidase / glutathione hydrolase / leukotriene-C4 hydrolase: 126737324, 126739757.
- 5(S)-HPETE => 5(S)-HETE. 2 Glutathione + 5(S)-HPETE <=> Glutathione disulfide + 5(S)-HETE + H2O (R07034, EC 1.11.1.12). Catalysed by phospholipid-hydroperoxide glutathione peroxidase: 126741086, 126742075, 126742196, 126750027.
- 12(S)-HPETE => 12(S)-HETE. 2 Glutathione + 12(S)-HPETE <=> Glutathione disulfide + 12(S)-HETE + H2O (R13043, EC 1.11.1.12). Catalysed by phospholipid-hydroperoxide glutathione peroxidase: 126741086, 126742075, 126742196, 126750027.
